Coenzyme metabolism > chlorophyll metabolism > chlorophyll biosynthesis > magnesium-chelatase complex > accessory component GUN4
Sequoiadendron giganteum, MapMan bin assignment (PLAZA 5.0)

Identifier: 7.13.1.1.4
Parent bin: Coenzyme metabolism > chlorophyll metabolism > chlorophyll biosynthesis > magnesium-chelatase complex

Genes assigned to this bin (1):
- SEGI_36451
